# Histidine metabolism - Staphylococcus epidermidis RP62A (MRSE)
KEGG pathway ser00340
Organism: Staphylococcus epidermidis RP62A (MRSE) (Prokaryotes > Bacteria > Bacilli > Staphylococcus)
Projected from a reference pathway through KEGG orthologs, so not all of it need apply to this organism.
Class: Metabolism > Amino acid metabolism

[Histidine biosynthesis, PRPP => histidine (module M00026, partly present)]
1. 5-Phospho-alpha-D-ribose 1-diphosphate <=> 1-(5-Phospho-D-ribosyl)-ATP. 1-(5-Phospho-D-ribosyl)-ATP + Diphosphate <=> ATP + 5-Phospho-alpha-D-ribose 1-diphosphate (R01071, EC 2.4.2.17). Catalysed by ATP phosphoribosyltransferase: hisG (SERP2306).
2. 1-(5-Phospho-D-ribosyl)-ATP => Phosphoribosyl-AMP. 1-(5-Phospho-D-ribosyl)-ATP + H2O <=> Phosphoribosyl-AMP + Diphosphate (R04035, EC 3.6.1.31). Catalysed by phosphoribosyl-AMP cyclohydrolase / phosphoribosyl-ATP pyrophosphohydrolase: hisIE (SERP2300).
3. Phosphoribosyl-AMP => 5-(5-Phospho-D-ribosylaminoformimino)-1-(5-phosphoribosyl)-imidazole-4-carboxamide. Phosphoribosyl-AMP + H2O <=> 5-(5-Phospho-D-ribosylaminoformimino)-1-(5-phosphoribosyl)-imidazole-4-carboxamide (R04037, EC 3.5.4.19). Catalysed by phosphoribosyl-AMP cyclohydrolase / phosphoribosyl-ATP pyrophosphohydrolase: hisIE.
4. 5-(5-Phospho-D-ribosylaminoformimino)-1-(5-phosphoribosyl)-imidazole-4-carboxamide <=> N-(5'-Phospho-D-1'-ribulosylformimino)-5-amino-1-(5''-phospho-D-ribosyl)-4-imidazolecarboxamide (R04640, EC 5.3.1.16). Catalysed by phosphoribosylformimino-5-aminoimidazole carboxamide ribotide isomerase: hisA (SERP2302).
5. N-(5'-Phospho-D-1'-ribulosylformimino)-5-amino-1-(5''-phospho-D-ribosyl)-4-imidazolecarboxamide => D-erythro-1-(Imidazol-4-yl)glycerol 3-phosphate. N-(5'-Phospho-D-1'-ribulosylformimino)-5-amino-1-(5''-phospho-D-ribosyl)-4-imidazolecarboxamide + L-Glutamine <=> D-erythro-1-(Imidazol-4-yl)glycerol 3-phosphate + 1-(5'-Phosphoribosyl)-5-amino-4-imidazolecarboxamide + L-Glutamate (R04558, EC 4.3.2.10). Catalysed by imidazole glycerol-phosphate synthase subunit HisF: hisF (SERP2301); imidazole glycerol-phosphate synthase subunit HisH: hisH (SERP2303).
6. D-erythro-1-(Imidazol-4-yl)glycerol 3-phosphate => 3-(Imidazol-4-yl)-2-oxopropyl phosphate. D-erythro-1-(Imidazol-4-yl)glycerol 3-phosphate <=> 3-(Imidazol-4-yl)-2-oxopropyl phosphate + H2O (R03457, EC 4.2.1.19). Catalysed by imidazoleglycerol-phosphate dehydratase: hisB (SERP2304).
7. 3-(Imidazol-4-yl)-2-oxopropyl phosphate <=> L-Histidinol phosphate. L-Histidinol phosphate + 2-Oxoglutarate <=> 3-(Imidazol-4-yl)-2-oxopropyl phosphate + L-Glutamate (R03243, EC 2.6.1.9). Catalysed by histidinol-phosphate aminotransferase: hisC (SERP0387).
8. L-Histidinol phosphate => L-Histidinol. Reaction R03013. No gene is listed for this step.
9. L-Histidinol => L-Histidinal. L-Histidinol + NAD+ <=> L-Histidinal + NADH + H+ (R03012, EC 1.1.1.23). Catalysed by histidinol dehydrogenase: hisD (SERP2305).
10. L-Histidinal => L-Histidine. L-Histidinal + H2O + NAD+ <=> L-Histidine + NADH + H+ (R01163, EC 1.1.1.23). Catalysed by histidinol dehydrogenase: hisD.

[Further reactions]
* N-Formimino-L-glutamate => L-Glutamate. N-Formimino-L-glutamate + H2O <=> L-Glutamate + Formamide (R02285, EC 3.5.3.8). Catalysed by formiminoglutamase: hutG (SERP1919).
* Imidazole-4-acetaldehyde => Imidazole-4-acetate. Imidazole-4-acetaldehyde + NAD+ + H2O <=> Imidazole-4-acetate + NADH + H+ (R04065, EC 1.2.1.3). Catalysed by aldehyde dehydrogenase (NAD+): SERP1729, aldA-2 (SERP2084).
